A KEGG organism pathway
Organism: Sarcophilus harrisii (Tasmanian devil) (Eukaryotes > Animals > Mammals > other Metatheria)
Projected from a reference pathway through KEGG orthologs, so not all of it need apply to this organism.

## Reactions
- Malonyl-[acp] methyl ester => 3-Ketoglutaryl-[acp] methyl ester. Malonyl-[acp] methyl ester + Malonyl-[acyl-carrier protein] <=> 3-Ketoglutaryl-[acp] methyl ester + CO2 + Acyl-carrier protein (R10115, EC 2.3.1.179). Catalysed by 3-oxoacyl-[acyl-carrier-protein] synthase II: OXSM (100929089).
- Glutaryl-[acp] methyl ester => 3-Ketopimeloyl-[acp] methyl ester. Glutaryl-[acp] methyl ester + Malonyl-[acyl-carrier protein] <=> 3-Ketopimeloyl-[acp] methyl ester + CO2 + Acyl-carrier protein (R10119, EC 2.3.1.179). Catalysed by 3-oxoacyl-[acyl-carrier-protein] synthase II: OXSM.
- Biotin => Biotinyl-5'-AMP. ATP + Biotin <=> Diphosphate + Biotinyl-5'-AMP (R01074, EC 6.3.4.10, 6.3.4.11, 6.3.4.15, 6.3.4.9). Catalysed by biotin---protein ligase: HLCS (100914711).
- Biotinyl-5'-AMP => Holo-[carboxylase]. Biotinyl-5'-AMP + Apo-[carboxylase] <=> AMP + Holo-[carboxylase] (R05145, EC 6.3.4.10, 6.3.4.11, 6.3.4.15, 6.3.4.9). Catalysed by biotin---protein ligase: HLCS.
- Biocytin => L-Lysine + Biotin. Biocytin + H2O <=> Biotin + L-Lysine (R01077, EC 3.5.1.12). Catalysed by biotinidase: BTD (100922840).

Name of this pathway: Biotin metabolism - Sarcophilus harrisii (Tasmanian devil)
KEGG pathway shr00780
Class: Metabolism > Metabolism of cofactors and vitamins
